Organism: Erigeron canadensis
Source: MapMan bin assignment (PLAZA 5.0)

Genes assigned to this bin (4):
ECA233G3693, ECA236G3726, ECA238G3948, ECA240G2895

MapMan bin: Phytohormone action > signalling peptides > CRP (cysteine-rich-peptide) category > RALF/RALFL-peptide activity > receptor CrRLK1L chaperone (LLG)
Identifier: 11.10.2.4.3
Parent bin: Phytohormone action > signalling peptides > CRP (cysteine-rich-peptide) category > RALF/RALFL-peptide activity
